1858794.9 (emmamglass/ProbioticsAndWomensHealth): Galactose metabolism
Organism: Mycobacterium talmoniae
7 reactions and 19 genes.
The model file names no subsystems; reactions are grouped by the subsystem or pathway that their identifiers have in BiGG, VMH, KEGG or MetaCyc, so a group may be only a fragment of its pathway.
Identifiers like mmc:Mmcs_3760 are KEGG genes, often of other species, which seem to stand in for this genome's matching genes.

- UDP-glucose <-> UDP-galactose in the cytosol. 4-epimerase (EC 5.1.3.2), encoded by mtu:Rv0806c or mmc:Mmcs_3760 or ssyi:EKG83_15165 or eah:FA04_15675 or brq:CIT40_21990 or mmin:MMIN_22090 or shc:Shell_0840 or haf:C8233_16450 or sphr:BSY17_2332 or rbh:B4966_12930 or fra:Francci3_2527 or mmal:CKJ54_02105.
- D-Galactose 1-phosphate + UDP-glucose <-> UDP-galactose + Glucose-1-phosphate in the cytosol. UDPglucose:alpha-D-galactose-1-phosphate uridylyltransferase (EC 2.7.7.12), encoded by mter:4434518_00566.
- UDP-galactose <-> UDP-D-galacto-1,4-furanose in the cytosol. UDP-D-galactopyranose furanomutase (EC 5.4.99.9), encoded by mter:4434518_04066.
- Sucrose + H2O <-> D-Fructose + ALPHA-D-GLUCOSE in the cytosol. Sucrose Alpha-Glucohydrolase (EC 3.2.1.10, 3.2.1.20, 3.2.1.26), encoded by mxe:MYXE_17940 or dco:SAMEA4475696_1400.
- Galactose + ATP <-> ADP + H+ + D-Galactose 1-phosphate in the cytosol. ATP:D-galactose 1-phosphotransferase (EC 2.7.1.6), encoded by mte:CCDC5079_0578.
- Dulcose + NAD <-> D-Tagatose + NADH + H+ in the cytosol. Galactitol:NAD+ 2-oxidoreductase (EC 1.1.1.16), encoded by mcb:Mycch_2957.
- D-Tagatose 6-phosphate + ATP <-> D-Tagatose 1,6-biphosphate + ADP + H+ in the cytosol. ATP:D-tagatose-6-phosphate 1-phosphotransferase (EC 2.7.1.11, 2.7.1.144, 2.7.1.56), encoded by mkr:MKOR_17880.

Genes: mtu:Rv0806c, mmc:Mmcs_3760, ssyi:EKG83_15165, eah:FA04_15675, brq:CIT40_21990, mmin:MMIN_22090, shc:Shell_0840, haf:C8233_16450, sphr:BSY17_2332, rbh:B4966_12930, fra:Francci3_2527, mmal:CKJ54_02105, mter:4434518_00566, mxe:MYXE_17940, dco:SAMEA4475696_1400, mter:4434518_04066, mte:CCDC5079_0578, mcb:Mycch_2957, mkr:MKOR_17880